Organism: Candidatus Ruthia endofausta. Proteins placed by automatic annotation (unreviewed entries).

Sub-pathway: (S)-tetrahydrodipicolinate from L-aspartate
Step 1 of 4: aspartate kinase (EC 2.7.2.4). Genes: HUE58_02770 (A0A6N0HP84)
  L-aspartate + ATP = 4-phospho-L-aspartate + ADP [RHEA:23776]
Step 2 of 4: aspartate-semialdehyde dehydrogenase (EC 1.2.1.11). Genes: asd (HUE58_04770, A0A6N0HQ36)
  L-aspartate 4-semialdehyde + phosphate + NADP(+) = 4-phospho-L-aspartate + NADPH + H(+) [RHEA:24284]
Step 3 of 4: 4-hydroxy-tetrahydrodipicolinate synthase (EC 4.3.3.7). Genes: dapA (HUE58_00825, A0A6N0HQY7)
  L-aspartate 4-semialdehyde + pyruvate = (2S,4S)-4-hydroxy-2,3,4,5-tetrahydrodipicolinate + H2O + H(+) [RHEA:34171]
Step 4 of 4: 4-hydroxy-tetrahydrodipicolinate reductase (EC 1.17.1.8). Genes: dapB (HUE58_04090, A0A6N0HPS5)
  (S)-2,3,4,5-tetrahydrodipicolinate + NADP(+) + H2O = (2S,4S)-4-hydroxy-2,3,4,5-tetrahydrodipicolinate + NADPH + H(+) [RHEA:35331]
  (S)-2,3,4,5-tetrahydrodipicolinate + NAD(+) + H2O = (2S,4S)-4-hydroxy-2,3,4,5-tetrahydrodipicolinate + NADH + H(+) [RHEA:35323]

Sub-pathway: LL-2,6-diaminopimelate from (S)-tetrahydrodipicolinate (succinylase route)
Step 1 of 3: 2,3,4,5-tetrahydropyridine-2,6-dicarboxylate N-succinyltransferase (EC 2.3.1.117). Genes: dapD (HUE58_06120, A0A6N0HQP2)
  (S)-2,3,4,5-tetrahydrodipicolinate + succinyl-CoA + H2O = (S)-2-succinylamino-6-oxoheptanedioate + CoA [RHEA:17325]
Step 3 of 3: succinyl-diaminopimelate desuccinylase (EC 3.5.1.18). Genes: dapE (HUE58_00800, A0A6N0HN51)
  N-succinyl-(2S,6S)-2,6-diaminopimelate + H2O = (2S,6S)-2,6-diaminopimelate + succinate [RHEA:22608]

Sub-pathway: DL-2,6-diaminopimelate from LL-2,6-diaminopimelate
Step 1 of 1: diaminopimelate epimerase (EC 5.1.1.7). Genes: dapF (HUE58_02560, A0A6N0HR38)
  (2S,6S)-2,6-diaminopimelate = meso-2,6-diaminopimelate [RHEA:15393]

Sub-pathway: L-lysine from DL-2,6-diaminopimelate
Step 1 of 1: diaminopimelate decarboxylase (EC 4.1.1.20). Genes: lysA (HUE58_06330, A0A6N0HQM0)
  meso-2,6-diaminopimelate + H(+) = L-lysine + CO2 [RHEA:15101]

Pathway: L-lysine biosynthesis via DAP pathway (amino-acid biosynthesis) in Candidatus Ruthia endofausta.
